Organism: Labilibaculum antarcticum. Proteins placed by automatic annotation (unreviewed entries).

Member: 3-deoxy-8-phosphooctulonate synthase (EC 2.5.1.55). Genes: ALGA_3126 (A0A1Y1CLZ2)
  D-arabinose 5-phosphate + phosphoenolpyruvate + H2O = 3-deoxy-alpha-D-manno-2-octulosonate-8-phosphate + phosphate [RHEA:14053]

Pathway: lipopolysaccharide biosynthesis (bacterial outer membrane biogenesis) in Labilibaculum antarcticum.
